Organism: Raphanus raphanistrum
Source: PlantRegMap (part 2 of 2)
Method: promoter scan with the factor's binding motif, no further support

Genes with the motif in their promoter, continued:
RrC3009_p3, RrC300_p6, RrC3013_p3, RrC3020_p2, RrC3025_p1, RrC30275_p1, RrC302_p1, RrC302_p7, RrC3037_p1, RrC30397_p1, RrC30411_p1, RrC30486_p1, RrC304_p3, RrC304_p4, RrC3052_p2, RrC3054_p1, RrC3056_p1, RrC3058_p1, RrC305_p2, RrC305_p6, RrC30610_p1, RrC3061_p6, RrC30624_p1, RrC3062_p2, RrC3062_p3,
RrC30642_p1, RrC3066_p4, RrC3067_p2, RrC306_p4, RrC306_p7, RrC3071_p6, RrC30762_p1, RrC3077_p3, RrC307_p8, RrC307_p9, RrC30886_p1, RrC3088_p2, RrC308_p6, RrC308_p7, RrC30928_p1, RrC3093_p2, RrC30951_p1, RrC3097_p2, RrC3097_p3, RrC3101_p5, RrC31026_p1, RrC3105_p3, RrC3106_p1, RrC3109_p1, RrC3109_p2,
RrC310_p10, RrC310_p3, RrC310_p9, RrC31130_p1, RrC3114_p3, RrC3114_p4, RrC31159_p1, RrC3115_p4, RrC31193_p2, RrC31197_p1, RrC31271_p1, RrC31273_p1, RrC312_p4, RrC31307_p1, RrC3134_p3, RrC31353_p1, RrC3135_p3, RrC3139_p2, RrC313_p11, RrC313_p12, RrC3144_p4, RrC3145_p4, RrC3147_p4, RrC314_p2, RrC31536_p1,
RrC3153_p6, RrC315_p5, RrC315_p8, RrC3162_p1, RrC3163_p1, RrC316_p3, RrC3171_p2, RrC3176_p1, RrC3177_p3, RrC3177_p4, RrC3178_p2, RrC317_p5, RrC3181_p2, RrC3183_p1, RrC318_p3, RrC31903_p1, RrC31936_p1, RrC3193_p1, RrC3197_p1, RrC319_p3, RrC3203_p2, RrC32088_p1, RrC320_p4, RrC3210_p2, RrC32148_p1,
RrC3217_p1, RrC3219_p1, RrC321_p4, RrC321_p6, RrC3222_p3, RrC3222_p4, RrC32257_p1, RrC3225_p1, RrC3225_p2, RrC32308_p1, RrC32318_p1, RrC32331_p1, RrC323_p5, RrC32441_p1, RrC3249_p2, RrC3253_p3, RrC3253_p4, RrC3253_p5, RrC3254_p1, RrC3254_p2, RrC32587_p1, RrC3258_p2, RrC32599_p1, RrC3259_p2, RrC325_p10,
RrC325_p4, RrC3264_p1, RrC3270_p2, RrC32744_p1, RrC3279_p2, RrC3279_p3, RrC3284_p5, RrC3288_p3, RrC3289_p2, RrC32_p7, RrC32_p8, RrC32_p9, RrC3309_p2, RrC3312_p1, RrC33142_p1, RrC3316_p2, RrC3316_p3, RrC33177_p1, RrC331_p5, RrC33203_p1, RrC33273_p1, RrC332_p1, RrC332_p5, RrC3333_p3, RrC3336_p1,
RrC3338_p2, RrC3340_p1, RrC3341_p4, RrC3347_p1, RrC3347_p3, RrC3353_p1, RrC3356_p3, RrC3359_p1, RrC33619_p1, RrC3362_p4, RrC33670_p1, RrC3367_p3, RrC336_p1, RrC33718_p1, RrC3372_p1, RrC3375_p2, RrC3376_p2, RrC3379_p2, RrC337_p3, RrC3386_p1, RrC3386_p3, RrC3388_p1, RrC3389_p2, RrC338_p1, RrC3391_p4,
RrC3393_p2, RrC33959_p1, RrC3395_p1, RrC33973_p1, RrC33983_p1, RrC3398_p3, RrC33994_p1, RrC339_p7, RrC33_p4, RrC33_p9, RrC3400_p1, RrC3402_p3, RrC3404_p2, RrC34053_p1, RrC3406_p2, RrC340_p10, RrC340_p9, RrC34107_p1, RrC3414_p1, RrC3415_p3, RrC341_p3, RrC34245_p1, RrC342_p7, RrC34307_p1, RrC34315_p1,
RrC34322_p1, RrC3435_p2, RrC343_p5, RrC3441_p4, RrC3449_p3, RrC344_p5, RrC344_p7, RrC344_p8, RrC3450_p2, RrC3454_p4, RrC34573_p1, RrC3457_p4, RrC3458_p2, RrC345_p2, RrC34630_p1, RrC3475_p4, RrC3475_p5, RrC347_p4, RrC347_p5, RrC347_p6, RrC34824_p1, RrC3488_p3, RrC348_p5, RrC34956_p1, RrC3499_p2,
RrC349_p2, RrC349_p5, RrC3500_p2, RrC3505_p3, RrC3507_p4, RrC3508_p2, RrC350_p3, RrC350_p4, RrC3512_p2, RrC3513_p2, RrC3518_p2, RrC3532_p1, RrC35334_p1, RrC3533_p1, RrC35368_p1, RrC353_p10, RrC353_p3, RrC353_p6, RrC353_p7, RrC3541_p1, RrC3543_p2, RrC35441_p1, RrC3545_p3, RrC354_p3, RrC3550_p1,
RrC3551_p3, RrC35538_p1, RrC3554_p1, RrC35616_p1, RrC3561_p3, RrC35638_p1, RrC3564_p1, RrC3568_p3, RrC356_p2, RrC356_p4, RrC35724_p1, RrC3572_p2, RrC3572_p3, RrC3579_p2, RrC3583_p1, RrC358_p2, RrC358_p4, RrC358_p5, RrC3601_p1, RrC3601_p5, RrC3601_p6, RrC3605_p2, RrC3605_p3, RrC360_p1, RrC3615_p1,
RrC36215_p1, RrC3633_p1, RrC3636_p2, RrC36386_p1, RrC3640_p3, RrC36415_p1, RrC3643_p1, RrC3646_p2, RrC364_p3, RrC364_p4, RrC3657_p2, RrC3662_p1, RrC3666_p4, RrC36677_p1, RrC36687_p1, RrC3668_p2, RrC36720_p1, RrC3672_p4, RrC36735_p1, RrC3679_p2, RrC3679_p3, RrC367_p1, RrC367_p2, RrC3681_p2, RrC3686_p2,
RrC368_p2, RrC3690_p2, RrC3694_p2, RrC3696_p2, RrC36_p2, RrC36_p4, RrC3702_p1, RrC3704_p3, RrC370_p2, RrC370_p3, RrC370_p6, RrC3713_p1, RrC3715_p4, RrC3718_p3, RrC371_p1, RrC3722_p2, RrC3723_p2, RrC3725_p1, RrC3726_p1, RrC372_p2, RrC3733_p1, RrC3733_p2, RrC3738_p2, RrC373_p1, RrC3743_p1,
RrC3750_p4, RrC37525_p1, RrC3758_p2, RrC375_p4, RrC3760_p1, RrC37620_p1, RrC3766_p2, RrC376_p4, RrC3770_p1, RrC3774_p1, RrC3775_p3, RrC377_p1, RrC377_p10, RrC377_p4, RrC377_p7, RrC377_p9, RrC3783_p2, RrC3785_p2, RrC378_p8, RrC3790_p1, RrC3790_p2, RrC3796_p3, RrC3797_p1, RrC3799_p2, RrC37_p8,
RrC37_p9, RrC3804_p5, RrC3806_p2, RrC3809_p2, RrC3809_p4, RrC380_p10, RrC380_p14, RrC380_p9, RrC3810_p2, RrC3816_p3, RrC38182_p1, RrC38188_p1, RrC3821_p2, RrC3822_p1, RrC3822_p3, RrC3828_p1, RrC382_p8, RrC3831_p3, RrC3832_p2, RrC3834_p1, RrC38436_p1, RrC3846_p1, RrC3846_p2, RrC38518_p1, RrC3852_p2,
RrC38572_p1, RrC3859_p1, RrC385_p5, RrC385_p9, RrC3866_p1, RrC3868_p2, RrC38716_p1, RrC38805_p1, RrC3887_p1, RrC388_p1, RrC3891_p1, RrC3895_p1, RrC3898_p2, RrC389_p1, RrC38_p11, RrC38_p14, RrC38_p15, RrC38_p7, RrC3906_p3, RrC390_p8, RrC3910_p2, RrC3911_p1, RrC3913_p1, RrC3914_p1, RrC3919_p2,
RrC3923_p1, RrC3923_p4, RrC3924_p1, RrC392_p3, RrC392_p5, RrC3939_p1, RrC393_p3, RrC3945_p3, RrC3945_p4, RrC3946_p2, RrC394_p7, RrC3952_p3, RrC3955_p3, RrC3956_p3, RrC395_p2, RrC3960_p1, RrC3962_p2, RrC3962_p5, RrC396_p4, RrC396_p5, RrC3973_p1, RrC39740_p1, RrC3979_p2, RrC397_p3, RrC397_p4,
RrC397_p5, RrC397_p6, RrC397_p7, RrC3983_p5, RrC3984_p1, RrC3986_p1, RrC3988_p1, RrC3995_p4, RrC39960_p1, RrC3996_p1, RrC3998_p3, RrC39_p11, RrC39_p3, RrC3_p10, RrC3_p7, RrC4000_p1, RrC40011_p1, RrC40016_p1, RrC40097_p1, RrC40144_p1, RrC40156_p1, RrC4019_p1, RrC401_p5, RrC4022_p1, RrC4022_p2,
RrC4025_p1, RrC4028_p2, RrC4029_p1, RrC4037_p2, RrC403_p7, RrC4040_p2, RrC4044_p2, RrC404_p3, RrC404_p4, RrC405_p1, RrC405_p3, RrC405_p4, RrC405_p6, RrC4063_p2, RrC40645_p1, RrC4065_p1, RrC4069_p2, RrC406_p2, RrC4070_p3, RrC4081_p2, RrC4086_p1, RrC4086_p2, RrC4090_p2, RrC4090_p3, RrC4091_p3,
RrC40946_p1, RrC4096_p3, RrC4097_p1, RrC409_p5, RrC40_p10, RrC40_p7, RrC4102_p2, RrC4102_p4, RrC4103_p1, RrC4109_p2, RrC41145_p1, RrC41192_p1, RrC4119_p2, RrC411_p3, RrC411_p4, RrC4122_p3, RrC4129_p2, RrC4130_p2, RrC4131_p2, RrC4132_p2, RrC4137_p1, RrC4138_p1, RrC413_p2, RrC413_p9, RrC4140_p1,
RrC41544_p1, RrC4157_p2, RrC415_p2, RrC415_p5, RrC4160_p1, RrC4166_p3, RrC416_p6, RrC417_p2, RrC417_p3, RrC417_p4, RrC41836_p1, RrC4188_p1, RrC4188_p2, RrC418_p1, RrC418_p4, RrC418_p6, RrC4190_p2, RrC41910_p1, RrC4193_p1, RrC4194_p1, RrC4195_p4, RrC4195_p5, RrC4195_p6, RrC41997_p1, RrC419_p5,
RrC4200_p4, RrC4201_p1, RrC4210_p1, RrC4217_p1, RrC4218_p2, RrC4218_p3, RrC421_p10, RrC421_p12, RrC421_p8, RrC421_p9, RrC4222_p1, RrC4222_p3, RrC4225_p1, RrC4229_p3, RrC4239_p3, RrC4242_p3, RrC4249_p1, RrC424_p9, RrC4250_p2, RrC42588_p1, RrC425_p10, RrC4261_p1, RrC4264_p3, RrC426_p8, RrC4270_p3,
RrC4270_p5, RrC4270_p6, RrC4279_p2, RrC4279_p3, RrC4283_p1, RrC4286_p1, RrC4286_p2, RrC42878_p1, RrC4287_p1, RrC4292_p1, RrC4292_p2, RrC4293_p1, RrC4295_p1, RrC4295_p3, RrC4299_p1, RrC42_p2, RrC42_p3, RrC42_p4, RrC42_p5, RrC4301_p2, RrC4302_p3, RrC4304_p3, RrC4306_p1, RrC4309_p1, RrC4309_p2,
RrC430_p4, RrC430_p6, RrC4314_p6, RrC4318_p2, RrC4322_p2, RrC4332_p3, RrC43363_p1, RrC4336_p4, RrC433_p3, RrC4346_p1, RrC4349_p1, RrC434_p3, RrC4350_p2, RrC4353_p1, RrC4354_p1, RrC4356_p1, RrC4356_p5, RrC4357_p3, RrC435_p5, RrC4367_p1, RrC4379_p5, RrC437_p1, RrC4382_p1, RrC4382_p5, RrC43859_p1,
RrC438_p4, RrC4393_p3, RrC4393_p4, RrC4395_p1, RrC4395_p3, RrC439_p5, RrC4400_p1, RrC4408_p2, RrC4409_p2, RrC4411_p2, RrC4414_p2, RrC4414_p3, RrC4416_p4, RrC4418_p4, RrC4418_p5, RrC4421_p2, RrC4422_p1, RrC4424_p2, RrC4433_p3, RrC44348_p1, RrC4436_p1, RrC4439_p2, RrC4447_p2, RrC444_p1, RrC444_p3,
RrC4457_p1, RrC4462_p3, RrC4468_p3, RrC4469_p1, RrC4470_p1, RrC4470_p6, RrC4471_p2, RrC4471_p3, RrC4474_p3, RrC4478_p2, RrC447_p3, RrC4480_p1, RrC4482_p1, RrC4483_p1, RrC44892_p1, RrC448_p2, RrC4497_p2, RrC4498_p1, RrC44_p9, RrC4501_p1, RrC4502_p1, RrC4505_p2, RrC4505_p3, RrC4505_p4, RrC4506_p1,
RrC45076_p1, RrC4516_p1, RrC4518_p1, RrC451_p4, RrC451_p7, RrC451_p9, RrC45208_p1, RrC4526_p2, RrC4526_p3, RrC452_p8, RrC4539_p3, RrC4549_p2, RrC454_p2, RrC454_p4, RrC45519_p1, RrC4554_p2, RrC4565_p5, RrC4566_p1, RrC4567_p1, RrC456_p7, RrC456_p8, RrC4573_p1, RrC4574_p1, RrC4577_p5, RrC4577_p6,
RrC4577_p8, RrC457_p4, RrC4586_p2, RrC4587_p1, RrC458_p6, RrC4594_p1, RrC4594_p6, RrC4596_p1, RrC45998_p1, RrC4599_p1, RrC45_p1, RrC45_p14, RrC4600_p1, RrC4604_p2, RrC46056_p1, RrC460_p1, RrC460_p4, RrC4611_p1, RrC4613_p1, RrC4613_p2, RrC46174_p1, RrC46182_p1, RrC4619_p2, RrC4621_p1, RrC4631_p1,
RrC463_p2, RrC463_p3, RrC4640_p2, RrC4642_p1, RrC4650_p1, RrC4651_p1, RrC46531_p1, RrC465_p7, RrC4663_p5, RrC4663_p7, RrC4664_p1, RrC4665_p5, RrC4670_p2, RrC4673_p1, RrC4676_p1, RrC4676_p4, RrC4677_p1, RrC467_p3, RrC467_p4, RrC46850_p1, RrC4692_p1, RrC46_p3, RrC46_p7, RrC4700_p2, RrC4707_p2,
RrC4712_p1, RrC4717_p2, RrC4719_p1, RrC471_p6, RrC47211_p1, RrC4724_p1, RrC472_p4, RrC472_p6, RrC4730_p2, RrC4732_p1, RrC4737_p4, RrC4742_p3, RrC47488_p1, RrC4755_p1, RrC4758_p2, RrC4759_p1, RrC4760_p2, RrC4761_p3, RrC4764_p2, RrC4766_p3, RrC4766_p4, RrC476_p1, RrC47807_p1, RrC4780_p1, RrC4782_p1,
RrC4782_p3, RrC47_p10, RrC4805_p1, RrC4812_p2, RrC4812_p3, RrC4820_p1, RrC4820_p2, RrC4823_p2, RrC482_p2, RrC482_p4, RrC4834_p2, RrC4835_p3, RrC4840_p1, RrC4840_p2, RrC4845_p1, RrC4846_p4, RrC4846_p5, RrC4847_p1, RrC4847_p2, RrC4855_p1, RrC4869_p2, RrC486_p2, RrC4870_p1, RrC4871_p2, RrC487_p1,
RrC4883_p1, RrC4885_p3, RrC4888_p2, RrC488_p3, RrC4890_p3, RrC4896_p1, RrC4896_p2, RrC4898_p3, RrC489_p1, RrC489_p5, RrC48_p17, RrC48_p2, RrC48_p3, RrC48_p9, RrC4905_p2, RrC490_p3, RrC490_p7, RrC4910_p3, RrC4911_p2, RrC4927_p1, RrC492_p1, RrC492_p2, RrC492_p9, RrC4937_p2, RrC4943_p2,
RrC4945_p2, RrC4949_p3, RrC49544_p1, RrC4958_p5, RrC49599_p1, RrC4959_p2, RrC495_p4, RrC495_p5, RrC4962_p2, RrC49658_p1, RrC4966_p1, RrC4969_p3, RrC4970_p2, RrC4979_p1, RrC497_p4, RrC4986_p3, RrC4988_p2, RrC4994_p2, RrC4995_p1, RrC499_p5, RrC49_p6, RrC4_p17, RrC4_p23, RrC4_p24, RrC4_p5,
RrC5007_p2, RrC5009_p2, RrC5009_p3, RrC500_p6, RrC5015_p1, RrC5021_p1, RrC5022_p2, RrC5028_p1, RrC502_p5, RrC5054_p3, RrC5057_p1, RrC5060_p1, RrC50615_p1, RrC5063_p1, RrC5063_p3, RrC5063_p4, RrC506_p1, RrC506_p2, RrC506_p3, RrC506_p7, RrC5071_p1, RrC50788_p1, RrC507_p2, RrC508_p1, RrC508_p6,
RrC5091_p3, RrC5095_p3, RrC5096_p1, RrC5108_p1, RrC5112_p3, RrC5124_p1, RrC5125_p2, RrC5128_p2, RrC5130_p1, RrC5132_p1, RrC5132_p3, RrC5136_p1, RrC5139_p1, RrC513_p2, RrC513_p4, RrC5147_p2, RrC5148_p2, RrC5148_p3, RrC514_p5, RrC5151_p2, RrC5154_p1, RrC51575_p1, RrC5157_p3, RrC5161_p2, RrC5163_p2,
RrC5167_p3, RrC5175_p3, RrC517_p2, RrC517_p3, RrC5188_p2, RrC5189_p3, RrC5200_p1, RrC5201_p1, RrC520_p1, RrC5216_p1, RrC521_p1, RrC5221_p2, RrC5227_p1, RrC522_p2, RrC5235_p3, RrC5237_p1, RrC523_p4, RrC523_p5, RrC5240_p1, RrC5248_p1, RrC5253_p2, RrC5253_p3, RrC5259_p3, RrC525_p4, RrC5275_p2,
RrC5281_p1, RrC5282_p1, RrC5282_p3, RrC5283_p1, RrC5286_p2, RrC528_p3, RrC528_p7, RrC5295_p2, RrC5301_p1, RrC5303_p2, RrC5305_p1, RrC5306_p2, RrC530_p1, RrC530_p3, RrC530_p4, RrC530_p5, RrC530_p8, RrC530_p9, RrC5315_p4, RrC5317_p1, RrC5319_p2, RrC5319_p3, RrC5320_p1, RrC5322_p2, RrC5323_p3,
RrC5326_p1, RrC5338_p2, RrC533_p3, RrC5341_p1, RrC5341_p3, RrC5342_p1, RrC5347_p2, RrC5349_p1, RrC5350_p2, RrC5351_p1, RrC53544_p1, RrC5358_p1, RrC5365_p4, RrC5370_p2, RrC5370_p3, RrC5376_p3, RrC5379_p3, RrC5382_p2, RrC5385_p1, RrC538_p2, RrC538_p4, RrC538_p6, RrC538_p7, RrC53923_p1, RrC5392_p2,
RrC5393_p2, RrC5393_p3, RrC5394_p1, RrC5400_p3, RrC5401_p3, RrC5405_p1, RrC54072_p1, RrC5408_p2, RrC540_p2, RrC5410_p1, RrC5413_p1, RrC5416_p4, RrC5421_p2, RrC5424_p1, RrC5424_p3, RrC543_p3, RrC543_p5, RrC5442_p2, RrC5447_p2, RrC544_p6, RrC546_p1, RrC546_p8, RrC547_p3, RrC5482_p3, RrC5484_p1,
RrC5485_p1, RrC5491_p3, RrC5492_p1, RrC54988_p1, RrC5499_p1, RrC5499_p2, RrC5499_p4, RrC54_p2, RrC54_p5, RrC5510_p3, RrC5511_p2, RrC5528_p1, RrC552_p6, RrC5533_p1, RrC5535_p1, RrC5535_p2, RrC5541_p3, RrC5541_p4, RrC5551_p1, RrC5553_p1, RrC555_p1, RrC555_p7, RrC5561_p4, RrC55621_p1, RrC556_p5,
RrC557_p1, RrC5582_p1, RrC5585_p3, RrC5595_p1, RrC55_p10, RrC55_p11, RrC55_p4, RrC5600_p1, RrC5608_p1, RrC5611_p5, RrC56176_p1, RrC56182_p1, RrC561_p4, RrC56285_p1, RrC5629_p1, RrC5633_p2, RrC5638_p1, RrC563_p2, RrC563_p8, RrC563_p9, RrC5642_p3, RrC5645_p2, RrC5654_p2, RrC5657_p2, RrC565_p6,
RrC565_p7, RrC5662_p1, RrC5664_p1, RrC566_p1, RrC5670_p3, RrC5674_p1, RrC5675_p2, RrC5684_p1, RrC568_p2, RrC568_p6, RrC5695_p1, RrC5703_p2, RrC5704_p1, RrC5712_p2, RrC57167_p1, RrC5721_p1, RrC5721_p3, RrC5722_p1, RrC5725_p1, RrC5743_p3, RrC5744_p1, RrC5744_p2, RrC574_p5, RrC5753_p1, RrC57568_p1,
RrC5756_p4, RrC577_p3, RrC57800_p1, RrC5781_p2, RrC5783_p1, RrC5788_p2, RrC5792_p2, RrC5793_p3, RrC5795_p4, RrC5799_p2, RrC579_p2, RrC57_p1, RrC57_p6, RrC5800_p2, RrC5804_p3, RrC580_p2, RrC5810_p1, RrC58191_p1, RrC581_p3, RrC5820_p3, RrC5832_p2, RrC5837_p3, RrC5839_p1, RrC5839_p3, RrC5839_p4,
RrC583_p2, RrC583_p3, RrC583_p6, RrC583_p7, RrC5845_p1, RrC5845_p3, RrC584_p10, RrC584_p2, RrC5854_p5, RrC5857_p1, RrC5863_p2, RrC5873_p1, RrC5874_p1, RrC5881_p2, RrC58852_p1, RrC5892_p3, RrC5892_p4, RrC5895_p1, RrC5901_p2, RrC5920_p1, RrC5925_p1, RrC5927_p3, RrC5935_p2, RrC5936_p1, RrC5941_p3,
RrC5943_p1, RrC5944_p1, RrC5949_p2, RrC594_p1, RrC5957_p3, RrC5958_p1, RrC595_p6, RrC5963_p1, RrC5965_p1, RrC5966_p1, RrC5975_p2, RrC5979_p3, RrC597_p4, RrC597_p5, RrC5980_p1, RrC5980_p2, RrC5982_p1, RrC5984_p1, RrC5988_p3, RrC598_p5, RrC5995_p1, RrC5996_p2, RrC5996_p3, RrC5999_p1, RrC59_p1,
RrC59_p7, RrC5_p2, RrC6009_p2, RrC600_p6, RrC600_p7, RrC6010_p2, RrC6012_p1, RrC6013_p2, RrC6015_p2, RrC6017_p2, RrC6028_p1, RrC602_p1, RrC602_p2, RrC602_p4, RrC6039_p2, RrC6041_p2, RrC6044_p1, RrC6051_p3, RrC6051_p4, RrC605_p4, RrC606_p10, RrC606_p4, RrC606_p8, RrC6071_p1, RrC6073_p2,
RrC6078_p1, RrC60858_p1, RrC6086_p1, RrC6092_p1, RrC6094_p3, RrC6099_p1, RrC60_p10, RrC60_p9, RrC6105_p1, RrC6106_p2, RrC6107_p3, RrC610_p2, RrC610_p3, RrC6110_p1, RrC6110_p2, RrC611_p6, RrC6120_p2, RrC6121_p2, RrC613_p3, RrC6142_p4, RrC6146_p3, RrC6148_p2, RrC614_p5, RrC614_p9, RrC6153_p1,
RrC616_p1, RrC616_p3, RrC6170_p1, RrC617_p2, RrC617_p6, RrC6180_p4, RrC6184_p3, RrC6186_p2, RrC6187_p1, RrC6188_p1, RrC6189_p1, RrC6192_p1, RrC6195_p2, RrC6195_p3, RrC61_p3, RrC61_p9, RrC6204_p1, RrC6204_p2, RrC6207_p1, RrC620_p3, RrC6213_p2, RrC621_p3, RrC6220_p1, RrC6226_p4, RrC622_p4,
RrC6230_p2, RrC6237_p1, RrC623_p2, RrC623_p5, RrC6240_p2, RrC6244_p1, RrC624_p8, RrC6257_p3, RrC6259_p2, RrC6260_p1, RrC6261_p2, RrC6263_p1, RrC6267_p1, RrC6275_p3, RrC62886_p1, RrC6288_p1, RrC628_p6, RrC62919_p1, RrC6292_p1, RrC6298_p3, RrC629_p6, RrC629_p9, RrC62_p1, RrC62_p9, RrC6303_p1,
RrC6306_p1, RrC6307_p1, RrC630_p7, RrC6315_p1, RrC6323_p1, RrC6323_p2, RrC6324_p1, RrC6325_p2, RrC632_p2, RrC6330_p1, RrC6336_p1, RrC6337_p1, RrC633_p3, RrC633_p5, RrC633_p6, RrC6347_p1, RrC6355_p1, RrC6359_p1, RrC6369_p2, RrC636_p4, RrC636_p6, RrC636_p8, RrC6374_p1, RrC6376_p1, RrC637_p3,
RrC637_p4, RrC6394_p1, RrC6395_p1, RrC63970_p1, RrC639_p2, RrC63_p16, RrC63_p5, RrC6400_p1, RrC6405_p1, RrC6409_p2, RrC6409_p3, RrC6410_p1, RrC6413_p2, RrC6416_p1, RrC641_p5, RrC6439_p2, RrC6439_p3, RrC643_p1, RrC6456_p2, RrC645_p1, RrC6461_p1, RrC6461_p3, RrC6463_p2, RrC6465_p1, RrC6468_p1,
RrC6478_p2, RrC647_p7, RrC647_p8, RrC6480_p2, RrC648_p2, RrC648_p8, RrC64_p2, RrC64_p3, RrC6508_p3, RrC6508_p4, RrC6517_p1, RrC6518_p1, RrC651_p2, RrC651_p4, RrC652_p4, RrC653_p4, RrC653_p6, RrC6542_p3, RrC6544_p2, RrC6545_p1, RrC654_p1, RrC654_p4, RrC6552_p2, RrC6553_p1, RrC655_p6,
RrC6568_p2, RrC6579_p1, RrC6579_p2, RrC657_p2, RrC6584_p2, RrC6586_p1, RrC658_p3, RrC658_p4, RrC6597_p1, RrC65_p8, RrC6601_p1, RrC6603_p1, RrC6606_p2, RrC660_p1, RrC660_p7, RrC6610_p1, RrC6612_p4, RrC6612_p5, RrC6617_p1, RrC6617_p2, RrC6626_p1, RrC662_p5, RrC6631_p1, RrC6637_p1, RrC663_p2,
RrC663_p3, RrC6643_p1, RrC6651_p1, RrC6653_p1, RrC6653_p2, RrC6655_p2, RrC6657_p2, RrC6659_p1, RrC6667_p3, RrC6670_p3, RrC668_p1, RrC6691_p2, RrC6699_p2, RrC66_p5, RrC6712_p2, RrC671_p2, RrC671_p3, RrC6722_p1, RrC672_p4, RrC6733_p2, RrC6734_p2, RrC6734_p3, RrC6735_p1, RrC673_p4, RrC673_p5,
RrC6741_p1, RrC6751_p2, RrC6768_p1, RrC6770_p1, RrC6770_p2, RrC6787_p1, RrC6798_p2, RrC6798_p4, RrC6799_p1, RrC67_p7, RrC6805_p1, RrC6810_p1, RrC6810_p2, RrC6816_p1, RrC682_p2, RrC6833_p1, RrC683_p1, RrC6840_p1, RrC6840_p2, RrC6840_p3, RrC6845_p2, RrC6849_p2, RrC684_p3, RrC684_p4, RrC684_p5,
RrC6851_p1, RrC6855_p3, RrC6857_p1, RrC6858_p2, RrC685_p1, RrC685_p2, RrC685_p6, RrC685_p7, RrC686_p9, RrC6870_p2, RrC6872_p2, RrC6873_p1, RrC6877_p1, RrC6880_p2, RrC688_p1, RrC689_p1, RrC68_p1, RrC68_p9, RrC6909_p2, RrC690_p2, RrC6925_p1, RrC6929_p2, RrC6932_p2, RrC6933_p1, RrC693_p5,
RrC693_p6, RrC6947_p3, RrC694_p2, RrC694_p3, RrC6960_p1, RrC6965_p2, RrC6967_p2, RrC696_p5, RrC6974_p2, RrC6979_p1, RrC6982_p2, RrC6984_p3, RrC6989_p1, RrC698_p2, RrC6999_p2, RrC69_p1, RrC69_p3, RrC6_p3, RrC6_p5, RrC7004_p1, RrC7008_p1, RrC700_p1, RrC700_p2, RrC700_p3, RrC700_p6,
RrC7012_p2, RrC7014_p1, RrC7016_p1, RrC7019_p1, RrC7030_p1, RrC7030_p2, RrC7031_p1, RrC7034_p4, RrC7037_p2, RrC7048_p1, RrC705_p2, RrC705_p6, RrC7081_p1, RrC70_p12, RrC70_p4, RrC70_p6, RrC70_p8, RrC7114_p1, RrC7114_p2, RrC7127_p2, RrC7128_p1, RrC7133_p2, RrC7138_p1, RrC7148_p2, RrC7159_p3,
RrC715_p1, RrC7167_p2, RrC716_p2, RrC716_p4, RrC7172_p3, RrC7179_p2, RrC717_p3, RrC7181_p1, RrC7186_p2, RrC7189_p1, RrC718_p4, RrC719_p10, RrC719_p7, RrC71_p1, RrC71_p4, RrC7202_p1, RrC720_p2, RrC721_p4, RrC7220_p1, RrC722_p2, RrC7235_p2, RrC723_p6, RrC724_p3, RrC725_p3, RrC725_p5,
RrC7265_p2, RrC7266_p1, RrC726_p1, RrC7274_p1, RrC7281_p1, RrC7288_p1, RrC7288_p2, RrC7293_p1, RrC729_p3, RrC72_p13, RrC72_p2, RrC7303_p1, RrC7304_p2, RrC730_p4, RrC7310_p1, RrC7312_p1, RrC7317_p2, RrC731_p4, RrC7326_p1, RrC7336_p1, RrC7339_p2, RrC733_p2, RrC7341_p1, RrC734_p1, RrC7351_p1,
RrC7353_p2, RrC7357_p1, RrC7358_p1, RrC7358_p2, RrC7359_p2, RrC7364_p1, RrC736_p1, RrC737_p3, RrC738_p4, RrC738_p6, RrC7390_p2, RrC739_p3, RrC739_p4, RrC7404_p2, RrC7415_p1, RrC741_p5, RrC742_p3, RrC7430_p1, RrC7437_p1, RrC7439_p1, RrC7443_p3, RrC7466_p1, RrC7467_p1, RrC7482_p1, RrC748_p5,
RrC7499_p1, RrC74_p4, RrC7500_p1, RrC7503_p2, RrC7511_p1, RrC7511_p2, RrC7516_p1, RrC7525_p1, RrC7525_p2, RrC7529_p2, RrC7531_p2, RrC7531_p3, RrC753_p2, RrC753_p4, RrC7542_p1, RrC7544_p1, RrC754_p8, RrC7552_p1, RrC7555_p1, RrC7556_p1, RrC755_p4, RrC7567_p2, RrC7568_p2, RrC7568_p4, RrC7573_p1,
RrC757_p1, RrC7580_p1, RrC7580_p2, RrC7582_p1, RrC7587_p1, RrC7589_p2, RrC758_p1, RrC7603_p1, RrC7604_p1, RrC7604_p2, RrC760_p6, RrC7610_p3, RrC7611_p1, RrC7622_p3, RrC7629_p3, RrC7631_p2, RrC764_p7, RrC7659_p2, RrC765_p1, RrC765_p5, RrC7661_p2, RrC7662_p1, RrC7663_p1, RrC7672_p2, RrC7678_p1,
RrC7681_p1, RrC7687_p1, RrC768_p3, RrC769_p6, RrC76_p3, RrC7704_p2, RrC7726_p1, RrC772_p3, RrC7730_p1, RrC7731_p2, RrC7731_p3, RrC774_p1, RrC774_p4, RrC7753_p1, RrC7764_p1, RrC7765_p1, RrC7765_p2, RrC7765_p3, RrC776_p5, RrC776_p6, RrC7770_p2, RrC7771_p1, RrC777_p4, RrC777_p7, RrC7780_p1,
RrC7781_p1, RrC7781_p3, RrC7787_p1, RrC778_p4, RrC7793_p1, RrC7796_p1, RrC7798_p1, RrC779_p6, RrC779_p7, RrC7805_p1, RrC7807_p2, RrC780_p6, RrC7818_p3, RrC7818_p4, RrC781_p2, RrC781_p5, RrC7827_p2, RrC7837_p1, RrC7837_p2, RrC7839_p1, RrC783_p2, RrC783_p3, RrC7852_p3, RrC7852_p4, RrC7857_p1,
RrC7858_p1, RrC7859_p1, RrC7873_p1, RrC7884_p1, RrC7886_p1, RrC7891_p1, RrC7898_p1, RrC7899_p1, RrC789_p1, RrC7901_p1, RrC7913_p1, RrC7918_p1, RrC791_p1, RrC791_p3, RrC791_p4, RrC7921_p1, RrC7921_p5, RrC792_p3, RrC792_p6, RrC792_p7, RrC792_p8, RrC7941_p3, RrC795_p7, RrC7962_p1, RrC7963_p2,
RrC7978_p4, RrC797_p6, RrC7981_p1, RrC798_p2, RrC798_p4, RrC798_p6, RrC7996_p1, RrC7996_p3, RrC799_p6, RrC799_p7, RrC79_p2, RrC79_p8, RrC7_p13, RrC7_p15, RrC7_p9, RrC8000_p1, RrC8002_p1, RrC8004_p1, RrC801_p4, RrC801_p6, RrC8027_p2, RrC802_p2, RrC8031_p2, RrC803_p4, RrC8043_p2,
RrC804_p6, RrC8053_p1, RrC8057_p2, RrC8058_p1, RrC8065_p2, RrC806_p5, RrC806_p7, RrC8075_p2, RrC807_p2, RrC807_p3, RrC807_p5, RrC8080_p1, RrC8085_p2, RrC8095_p2, RrC809_p3, RrC809_p4, RrC809_p5, RrC8102_p1, RrC8105_p1, RrC810_p2, RrC8111_p1, RrC811_p5, RrC8120_p1, RrC8129_p2, RrC8140_p1,
RrC8146_p2, RrC8150_p2, RrC815_p2, RrC815_p5, RrC8172_p2, RrC8181_p1, RrC8186_p2, RrC8186_p3, RrC8188_p2, RrC8191_p2, RrC8192_p1, RrC8196_p1, RrC81_p7, RrC8204_p1, RrC8219_p1, RrC821_p2, RrC8226_p2, RrC8231_p1, RrC8231_p3, RrC823_p1, RrC823_p5, RrC8242_p1, RrC8247_p3, RrC824_p5, RrC824_p6,
RrC8252_p1, RrC8255_p1, RrC8258_p1, RrC8259_p1, RrC826_p5, RrC8278_p1, RrC8287_p2, RrC828_p3, RrC8294_p1, RrC8295_p1, RrC829_p1, RrC829_p5, RrC82_p10, RrC82_p3, RrC8309_p1, RrC8309_p2, RrC830_p2, RrC8316_p2, RrC8320_p3, RrC8333_p1, RrC8334_p1, RrC833_p1, RrC8345_p2, RrC8346_p1, RrC8351_p3,
RrC8355_p1, RrC8368_p2, RrC836_p7, RrC8378_p3, RrC837_p5, RrC83_p6, RrC8404_p1, RrC8406_p2, RrC840_p1, RrC8414_p3, RrC8415_p1, RrC841_p4, RrC841_p6, RrC8423_p1, RrC8427_p2, RrC8434_p2, RrC8464_p1, RrC8465_p1, RrC8465_p3, RrC8466_p2, RrC847_p3, RrC847_p5, RrC8484_p1, RrC8488_p1, RrC8494_p2,
RrC849_p8, RrC84_p1, RrC8503_p1, RrC850_p2, RrC8512_p3, RrC8516_p1, RrC8517_p1, RrC851_p1, RrC8522_p2, RrC8524_p1, RrC8527_p2, RrC852_p5, RrC852_p7, RrC8531_p1, RrC8548_p1, RrC854_p4, RrC8554_p1, RrC855_p4, RrC8564_p3, RrC857_p5, RrC8584_p1, RrC8586_p1, RrC858_p2, RrC8594_p1, RrC859_p3,
RrC8602_p1, RrC8603_p2, RrC860_p3, RrC8624_p1, RrC862_p1, RrC862_p5, RrC8630_p1, RrC8634_p1, RrC863_p1, RrC8641_p1, RrC8643_p1, RrC864_p5, RrC865_p1, RrC8672_p1, RrC867_p5, RrC8683_p2, RrC8686_p3, RrC869_p1, RrC86_p14, RrC86_p9, RrC8706_p1, RrC8707_p2, RrC8714_p1, RrC872_p2, RrC8734_p1,
RrC8734_p2, RrC8736_p1, RrC8741_p2, RrC8749_p1, RrC8749_p2, RrC8765_p2, RrC876_p3, RrC876_p4, RrC8776_p1, RrC8777_p2, RrC8780_p1, RrC8780_p2, RrC8796_p1, RrC8798_p2, RrC879_p4, RrC87_p13, RrC87_p16, RrC87_p9, RrC8801_p1, RrC8806_p3, RrC8813_p2, RrC8815_p1, RrC8815_p2, RrC881_p3, RrC8820_p2,
RrC8827_p3, RrC8835_p1, RrC8838_p1, RrC8849_p2, RrC8850_p2, RrC8863_p1, RrC8866_p1, RrC8867_p1, RrC887_p4, RrC8888_p1, RrC8888_p6, RrC888_p6, RrC8898_p1, RrC8905_p2, RrC8905_p3, RrC8908_p1, RrC8918_p1, RrC891_p5, RrC892_p1, RrC893_p4, RrC8943_p1, RrC8943_p2, RrC894_p2, RrC894_p3, RrC8958_p2,
RrC896_p1, RrC896_p2, RrC8981_p1, RrC8983_p2, RrC8989_p1, RrC8991_p1, RrC899_p4, RrC89_p10, RrC89_p2, RrC89_p5, RrC9001_p1, RrC9009_p1, RrC900_p7, RrC9014_p1, RrC901_p8, RrC9026_p4, RrC902_p2, RrC9037_p1, RrC9048_p1, RrC904_p4, RrC9050_p2, RrC9060_p2, RrC9068_p1, RrC9069_p1, RrC906_p1,
RrC907_p1, RrC907_p3, RrC9086_p2, RrC908_p5, RrC908_p6, RrC9095_p1, RrC9098_p1, RrC9105_p2, RrC9106_p2, RrC9114_p2, RrC9122_p1, RrC9123_p2, RrC9124_p2, RrC912_p4, RrC9133_p3, RrC9136_p1, RrC913_p1, RrC914_p3, RrC915_p2, RrC9164_p2, RrC916_p4, RrC9172_p1, RrC917_p1, RrC9188_p1, RrC918_p4,
RrC9201_p2, RrC9205_p3, RrC9212_p2, RrC921_p4, RrC9234_p1, RrC9235_p1, RrC9238_p1, RrC923_p3, RrC9249_p2, RrC9249_p3, RrC9253_p1, RrC9261_p2, RrC9262_p2, RrC9262_p4, RrC9266_p1, RrC9267_p1, RrC9271_p1, RrC928_p4, RrC9291_p1, RrC9293_p1, RrC92_p4, RrC9312_p1, RrC9316_p2, RrC9317_p1, RrC931_p4,
RrC9328_p2, RrC9331_p1, RrC933_p8, RrC9350_p1, RrC9359_p1, RrC9362_p1, RrC9368_p2, RrC936_p1, RrC936_p8, RrC937_p8, RrC9389_p1, RrC938_p6, RrC9391_p1, RrC93_p7, RrC9405_p1, RrC9409_p1, RrC9424_p2, RrC9428_p1, RrC9429_p2, RrC9431_p1, RrC9433_p2, RrC943_p2, RrC943_p4, RrC943_p5, RrC9440_p3,
RrC9441_p1, RrC944_p5, RrC944_p6, RrC9454_p1, RrC9454_p2, RrC945_p3, RrC9466_p2, RrC946_p4, RrC9470_p1, RrC9477_p1, RrC947_p4, RrC948_p2, RrC949_p6, RrC9507_p2, RrC9509_p2, RrC950_p1, RrC9510_p2, RrC951_p8, RrC952_p1, RrC9552_p1, RrC9555_p1, RrC9558_p1, RrC955_p2, RrC9568_p1, RrC9570_p4,
RrC9585_p1, RrC9587_p1, RrC958_p1, RrC9598_p1, RrC95_p6, RrC9602_p1, RrC9610_p2, RrC9621_p1, RrC9622_p2, RrC962_p3, RrC962_p4, RrC962_p5, RrC9631_p1, RrC9633_p1, RrC9648_p1, RrC9649_p2, RrC964_p1, RrC9653_p1, RrC965_p2, RrC9687_p1, RrC9694_p3, RrC9695_p3, RrC9696_p1, RrC9711_p2, RrC971_p1,
RrC971_p2, RrC9734_p2, RrC9736_p1, RrC973_p5, RrC973_p9, RrC9752_p2, RrC976_p2, RrC976_p7, RrC9773_p1, RrC9774_p2, RrC9775_p2, RrC977_p3, RrC977_p4, RrC9784_p1, RrC9788_p1, RrC9791_p2, RrC979_p2, RrC97_p6, RrC9824_p1, RrC9847_p1, RrC9847_p2, RrC9866_p1, RrC986_p1, RrC98_p13, RrC98_p8,
RrC9903_p1, RrC9906_p2, RrC9908_p2, RrC9908_p3, RrC990_p1, RrC9910_p1, RrC9916_p2, RrC9917_p2, RrC991_p4, RrC9947_p2, RrC997_p5, RrC9992_p1, RrC999_p6, RrC99_p3, RrC99_p5, RrC99_p6, RrC9_p3, RrC9_p7

Regulon: RrC12153_p1 targets
